Phosphatidylcholine biosynthesis in Ascaris suum

Class: Phospholipid metabolism. Proteins placed by automatic annotation (unreviewed entries).

Other members. Genes: F1L7C8
